Biosynthesis of vancomycin group antibiotics - Prauserella marina
KEGG pathway pmad01055
Organism: Prauserella marina (Prokaryotes > Bacteria > Actinomycetota > Prauserella)
The steps and any description are KEGG's general ones. This genome's genes are matched to them by orthology.
Class: Metabolism > Metabolism of terpenoids and polyketides

## Reactions
  dTDP-glucose => dTDP-4-oxo-6-deoxy-D-glucose. dTDP-glucose <=> dTDP-4-oxo-6-deoxy-D-glucose + H2O (R06513, EC 4.2.1.46). Catalysed by dTDP-glucose 4,6-dehydratase: BAY61_03905.
  dTDP-4-oxo-6-deoxy-D-glucose => dTDP-3,4-dioxo-2,6-dideoxy-D-glucose. dTDP-4-oxo-6-deoxy-D-glucose <=> dTDP-3,4-dioxo-2,6-dideoxy-D-glucose + H2O (R05518, EC 4.2.1.159). Catalysed by dTDP-4-dehydro-6-deoxy-alpha-D-glucopyranose 2,3-dehydratase: BAY61_07755.
  dTDP-3,4-dioxo-2,6-dideoxy-D-glucose => dTDP-3-amino-2,3,6-trideoxy-4-keto-D-glucose. dTDP-3,4-dioxo-2,6-dideoxy-D-glucose + L-Glutamate <=> dTDP-3-amino-2,3,6-trideoxy-4-keto-D-glucose + 2-Oxoglutarate (R06631, EC 2.6.1.-). Catalysed by dTDP-3-amino-2,3,6-trideoxy-4-keto-D-glucose/dTDP-3-amino-3,4,6-trideoxy-alpha-D-glucose/dTDP-2,6-dideoxy-D-kanosamine transaminase: BAY61_07750.
  dTDP-3-amino-2,3,6-trideoxy-4-keto-D-glucose => dTDP-3-amino-2,3,6-trideoxy-C-methyl-D-erythro-hexopyranos-4-ulose. dTDP-3-amino-2,3,6-trideoxy-4-keto-D-glucose + S-Adenosyl-L-methionine <=> dTDP-3-amino-2,3,6-trideoxy-C-methyl-D-erythro-hexopyranos-4-ulose + S-Adenosyl-L-homocysteine (R06627). Catalysed by methylation protein EvaC: BAY61_07780.
  dTDP-3-amino-2,3,6-trideoxy-C-methyl-D-erythro-hexopyranos-4-ulose <=> dTDP-L-4-oxovancosamine (R06628, EC 5.1.3.-). Catalysed by 5-epimerase: BAY61_07765, BAY61_26015.

## Other genes on the map
  BAY61_20630: glycosyl transferase [K16444; EC 2.4.1.310]
